Organism: Vitreoscilla filiformis. Proteins placed by automatic annotation (unreviewed entries).

Member: ribonucleoside-diphosphate reductase (EC 1.17.4.1). Genes: VITFI_CDS3094 (A0A221KIK3), VITFI_CDS3093 (A0A221KJ89)
  a 2'-deoxyribonucleoside 5'-diphosphate + [thioredoxin]-disulfide + H2O = a ribonucleoside 5'-diphosphate + [thioredoxin]-dithiol [RHEA:23252]

Pathway: DNA replication (genetic information processing) in Vitreoscilla filiformis.
